Organism: Cucumis sativus L.
Source: MapMan bin assignment (PLAZA 5.0)

Genes assigned to this bin (4):
CsaV3_7G000460, CsaV3_7G000450, CsaV3_4G030020, CsaV3_7G000440

MapMan bin: Carbohydrate metabolism > sorbitol metabolism > aldose 6-phosphate reductase
Identifier: 3.5.1
Parent bin: Carbohydrate metabolism > sorbitol metabolism
